A KEGG organism pathway
Organism: Furfurilactobacillus cerevisiae (Prokaryotes > Bacteria > Bacilli > Furfurilactobacillus)
Derived from the reference map by orthology, which does not show that the pathway is active here.
Only part of this genome's gene assignments is listed here.

Genes:
  dnaK (ABUE36_07070): molecular chaperone DnaK [K04043]
  groL (ABUE36_11305): chaperonin GroEL [K04077; EC 5.6.1.7]

The pathway described above: Integrated stress response (ISR) signaling pathway - Furfurilactobacillus cerevisiae
KEGG pathway fcq04156
Class: Cellular Processes > Cell growth and death
